EMBL GEMs Brochothrix campestris FSL F6 1037: Oxidative Phosphorylation
Organism: Brochothrix campestris FSL F6 1037
6 reactions and 5 genes.
The model file names no subsystems; reactions are grouped by the subsystem or pathway that their identifiers have in BiGG, VMH, KEGG or MetaCyc, so a group may be only a fragment of its pathway.

1. Cytochrome oxidase bd (ubiquinol-8: 2 protons) (periplasm)
   2 H+ [cytosol] + 0.5 O2 [cytosol] + Ubiquinol-8 [cytosol] → H2O [cytosol] + Ubiquinone-8 [cytosol] + 2 H+ [periplasm]

2. L-Lactate dehydrogenase (ubiquinone), EC 1.1.2.3
   L-Lactate + Ubiquinone-8 → Pyruvate + Ubiquinol-8  (cytosol)
   Genes: WP_035314505.1 and WP_035314506.1 and WP_035314507.1

3. Pyruvate oxidase
   H2O + Pyruvate + Ubiquinone-8 → Acetate + CO2 + Ubiquinol-8  (cytosol)
   Genes: WP_035314915.1

4. L-Lactate dehydrogenase (menaquinone), EC 1.1.2.3
   L-Lactate + Menaquinone 8 → Menaquinol 8 + Pyruvate  (cytosol)
   Genes: WP_035314505.1 and WP_035314506.1 and WP_035314507.1

5. Succinate dehyrdogenase
   FADH2 + Ubiquinone-8 → FAD + Ubiquinol-8  (cytosol)

6. Thioredoxin reductase (NADPH), EC 1.8.1.9
   H+ + NADPH + Oxidized thioredoxin → NADP+ + Reduced thioredoxin  (cytosol)
   Genes: WP_035314306.1

Genes: WP_035314505.1, WP_035314506.1, WP_035314507.1, WP_035314915.1, WP_035314306.1